EMBL GEMs Brachybacterium squillarum M 6 3: Nitrogen metabolism
Organism: Brachybacterium squillarum M 6 3
5 reactions and 4 genes.
The model file names no subsystems; reactions are grouped by the subsystem or pathway that their identifiers have in BiGG, VMH, KEGG or MetaCyc, so a group may be only a fragment of its pathway.

- Cyanate + 3 H+ + Bicarbonate → 2 CO2 + Ammonium in the cytosol. Cyanate aminohydrolase (EC 4.2.1.104), encoded by WP_010535314.1.
- CO2 + 5,10-Methylenetetrahydrofolate + NADH + Ammonium → Glycine + NAD+ + 5,6,7,8-Tetrahydrofolate in the cytosol. GLYCL 2 (EC 2.1.2.10), encoded by WP_010534212.1.
- CO2 + H2O ⇌ Carbonic acid in the cytosol. Carboxylic acid dissociation, encoded by WP_010532554.1.
- NADH + 2 Nitric oxide + 2 O2 → H+ + NAD+ + 2 Nitrate in the cytosol. Nitric oxide dioxygenase (EC 1.14.12.17), encoded by WP_010535220.1.
- NADPH + 2 Nitric oxide + 2 O2 → H+ + NADP+ + 2 Nitrate in the cytosol. Nitric oxide dioxygenase (EC 1.14.12.17), encoded by WP_010535220.1.

Genes: WP_010535314.1, WP_010534212.1, WP_010532554.1, WP_010535220.1